AMP biosynthesis via de novo pathway in Taibaiella soli

Class: Purine metabolism. Proteins placed by automatic annotation (unreviewed entries).

Sub-pathway: AMP from IMP
Step 1 of 2: adenylosuccinate synthase (EC 6.3.4.4). Genes: purA (DN068_13200, A0A2W2AJ82), purA (DN068_00430, A0A2W2BEL9)
  IMP + L-aspartate + GTP = N(6)-(1,2-dicarboxyethyl)-AMP + GDP + phosphate + 2 H(+) [RHEA:15753]
Step 2 of 2: adenylosuccinate lyase (EC 4.3.2.2). Genes: DN068_19230 (A0A2W2BUC6)
  (2S)-2-[5-amino-1-(5-phospho-beta-D-ribosyl)imidazole-4-carboxamido]succinate = 5-amino-1-(5-phospho-beta-D-ribosyl)imidazole-4-carboxamide + fumarate [RHEA:23920]
  N(6)-(1,2-dicarboxyethyl)-AMP = fumarate + AMP [RHEA:16853]
